cholesterol ester storage disease pathway
Canis lupus familiaris, Rat Genome Database Pathway Ontology annotations

An autosomal recessive condition due to defects in the acid lipase gene.

Identifier: PW:0002347
Parent terms: is a lysosomal storage disease pathway; is a inborn error of lipid metabolism pathway
Child terms with annotated genes: Wolman disease pathway (22)
Evidence codes: ISO sequence orthology

Genes annotated directly: ISO from SMPDB (22):
- ACAT2 (acetyl-CoA acetyltransferase 2)
- CYP51A1 (cytochrome P450 family 51 subfamily A member 1)
- DHCR24 (24-dehydrocholesterol reductase)
- EBP (EBP cholestenol delta-isomerase)
- FDFT1 (farnesyl-diphosphate farnesyltransferase 1)
- FDPS (farnesyl diphosphate synthase)
- GGPS1 (geranylgeranyl diphosphate synthase 1)
- HMGCR (3-hydroxy-3-methylglutaryl-CoA reductase)
- HMGCS1 (3-hydroxy-3-methylglutaryl-CoA synthase 1)
- HSD17B7 (hydroxysteroid 17-beta dehydrogenase 7)
- IDI1 (isopentenyl-diphosphate delta isomerase 1)
- LIPA (lipase A, lysosomal acid type)
- LSS (lanosterol synthase)
- MSMO1 (methylsterol monooxygenase 1)
- MVD (mevalonate diphosphate decarboxylase)
- MVK (mevalonate kinase)
- NSDHL (NAD(P) dependent 3-beta-hydroxysteroid dehydrogenase NSDHL)
- PMVK (phosphomevalonate kinase)
- SC5D (sterol-C5-desaturase)
- SOAT1 (sterol O-acyltransferase 1)
- SQLE (squalene epoxidase)
- TM7SF2 (transmembrane 7 superfamily member 2)
